A KEGG organism pathway
Organism: Synechococcus sp. CB0101 (Prokaryotes > Bacteria > Cyanobacteriota > Synechococcus)
Genes are placed on KEGG's reference pathway by orthology. The organism may not use every step.

Reaction sequence 1
1) D-Glucose 1-phosphate => UDP-glucose. UTP + D-Glucose 1-phosphate <=> Diphosphate + UDP-glucose (R00289, EC 2.7.7.9). Catalysed by UTP---glucose-1-phosphate uridylyltransferase: CB0101_14730.
2) UDP-glucose => UDP-6-sulfoquinovose. UDP-glucose + Sulfite <=> UDP-6-sulfoquinovose + H2O (R05775, EC 3.13.1.1). Catalysed by UDP-sulfoquinovose synthase: CB0101_08285.
3) UDP-6-sulfoquinovose + 1,2-Diacyl-sn-glycerol => Sulfoquinovosyldiacylglycerol. UDP-6-sulfoquinovose + 1,2-Diacyl-sn-glycerol <=> Sulfoquinovosyldiacylglycerol + UDP (R06867). Catalysed by sulfoquinovosyltransferase: CB0101_08290.

This pathway is Sulfoquinovose metabolism - Synechococcus sp. CB0101.
KEGG pathway sync00566

Modules complete in this genome
* Sulfoquinovosyldiacylglycerol (SQDG) biosynthesis, glucose-1P => SQDG (M01048)
